A KEGG organism pathway
Organism: Thioploca ingrica (Prokaryotes > Bacteria > other Gammaproteobacteria > Thioploca)
Genes are placed on KEGG's reference pathway by orthology. The organism may not use every step.

Genes:
  THII_1332: dinucleoside polyphosphate hydrolase [K08311; EC 3.6.1.-]
  THII_3428: ribonuclease, Rne/Rng family [K08300; EC 3.1.26.12]
  THII_3630: phosphopyruvate hydratase [K01689; EC 4.2.1.11]
  THII_1181: polynucleotide phosphorylase/polyadenylase [K00962; EC 2.7.7.8]
  THII_3099: ribonuclease R [K12573; EC 3.1.13.1]
  THII_1217: ATP-dependent DNA helicase RecQ [K03654; EC 5.6.2.4]
  THII_0181: transcription termination factor Rho [K03628]
  THII_2710: molecular chaperone DnaK [K04043]
  THII_1490: chaperonin GroEL [K04077; EC 5.6.1.7]
  THII_2390: RNA chaperone Hfq [K03666]
  THII_2967: polyphosphate kinase 1 [K00937; EC 2.7.4.1]
  THII_1564: poly(A) polymerase [K00970; EC 2.7.7.19]

Name of this pathway: RNA degradation - Thioploca ingrica
KEGG pathway tig03018
Class: Genetic Information Processing > Folding, sorting and degradation
